One subsystem of EMBL GEMs Streptoalloteichus hindustanus DSM 44523, a genome-scale metabolic model of Streptoalloteichus hindustanus DSM 44523: 17 reactions and 21 genes.
The model file names no subsystems; reactions are grouped by the subsystem or pathway that their identifiers have in BiGG, VMH, KEGG or MetaCyc, so a group may be only a fragment of its pathway.

1. Allantoate amidinohydrolase  reversible, EC 3.5.3.4
   Allantoate + H2O ⇌ (-)-Ureidoglycolate + Urea  (cytosol)
   Genes: WP_073480822.1 or WP_073487620.1

2. Phosphoribosylpyrophosphate synthetase, EC 2.7.6.1
   ATP + Alpha-D-Ribose 5-phosphate ⇌ AMP + H+ + 5-Phospho-alpha-D-ribose 1-diphosphate  (cytosol)
   Genes: WP_073488314.1

3. ATP phosphoribosyltransferase, EC 2.4.2.17
   ATP + 5-Phospho-alpha-D-ribose 1-diphosphate → Diphosphate + 1-(5-Phosphoribosyl)-ATP  (cytosol)
   Genes: WP_073480603.1

4. Phosphoribosyl-ATP pyrophosphatase, EC 3.6.1.31
   H2O + 1-(5-Phosphoribosyl)-ATP → H+ + Diphosphate + 1-(5-Phosphoribosyl)-AMP  (cytosol)
   Genes: WP_073480602.1

5. Phosphoribosyl-AMP cyclohydrolase, EC 3.5.4.19
   H2O + 1-(5-Phosphoribosyl)-AMP → 1-(5-Phosphoribosyl)-5-[(5-phosphoribosylamino)methylideneamino]imidazole-4-carboxamide  (cytosol)
   Genes: WP_083959551.1

6. 1-(5-phosphoribosyl)-5-[(5-phosphoribosylamino)methylideneamino)imidazole-4-carboxamide isomerase, EC 5.3.1.16
   1-(5-Phosphoribosyl)-5-[(5-phosphoribosylamino)methylideneamino]imidazole-4-carboxamide ⇌ 5-[(5-phospho-1-deoxyribulos-1-ylamino)methylideneamino]-1-(5-phosphoribosyl)imidazole-4-carboxamide  (cytosol)
   Genes: WP_073481428.1

7. Imidazole-glycerol-3-phosphate synthase, EC 4.1.3.-
   L-Glutamine + 5-[(5-phospho-1-deoxyribulos-1-ylamino)methylideneamino]-1-(5-phosphoribosyl)imidazole-4-carboxamide → 5-Amino-1-(5-Phospho-D-ribosyl)imidazole-4-carboxamide + D-erythro-1-(Imidazol-4-yl)glycerol 3-phosphate + L-Glutamate + H+  (cytosol)
   Genes: WP_073481426.1 or WP_073490031.1 or (WP_073490031.1 and WP_073490032.1)

8. Imidazoleglycerol-phosphate dehydratase, EC 4.2.1.19
   D-erythro-1-(Imidazol-4-yl)glycerol 3-phosphate → H2O + 3-(Imidazol-4-yl)-2-oxopropyl phosphate  (cytosol)
   Genes: WP_073481439.1

9. Histidinol-phosphate transaminase, EC 2.6.1.9
   L-Glutamate + 3-(Imidazol-4-yl)-2-oxopropyl phosphate → 2-Oxoglutarate + L-Histidinol phosphate  (cytosol)
   Genes: WP_073479900.1 or WP_073481442.1 or WP_073489698.1

10. Histidinol-phosphatase, EC 3.1.3.15
   H2O + L-Histidinol phosphate → L-Histidinol + Phosphate  (cytosol)
   Genes: WP_073487791.1

11. Histidinol dehydrogenase, EC 1.1.1.23
   H2O + L-Histidinol + 2 NAD+ → 3 H+ + L-Histidine + 2 NADH  (cytosol)
   Genes: WP_073481444.1

12. Histidase r, EC 4.3.1.3
   L-Histidine → Ammonium + Urocanate  (cytosol)
   Genes: WP_073487623.1

13. Urocanase, EC 4.2.1.49
   H2O + Urocanate → 4-Imidazolone-5-propanoate  (cytosol)
   Genes: WP_073487621.1

14. Imidazolonepropionase, EC 3.5.2.7
   H2O + 4-Imidazolone-5-propanoate → H+ + N-Formimidoyl-L-glutamate  (cytosol)
   Genes: WP_073488075.1 or WP_073489909.1

15. Formimidoylglutamase, EC 3.5.3.8
   H+ + H2O + N-Formimidoyl-L-glutamate → L-Glutamate + Formamide  (cytosol)

16. FORGLUIH, EC 3.5.3.13
   2 H+ + H2O + N-Formimidoyl-L-glutamate → Ammonia + N-Formyl-L-glutamate  (cytosol)
   Genes: WP_073487618.1

17. N-Formyl-L-glutamate amidohydrolase, EC 3.5.1.68
   H2O + N-Formyl-L-glutamate → Formate + L-Glutamate + 2 H+  (cytosol)

Genes: WP_073480822.1, WP_073487620.1, WP_073480603.1, WP_073487618.1, WP_073487623.1, WP_073481444.1, WP_073487791.1, WP_073479900.1, WP_073481442.1, WP_073489698.1, WP_073481426.1, WP_073490031.1, WP_073490032.1, WP_073481439.1, WP_073488075.1, WP_073489909.1, WP_083959551.1, WP_073480602.1, WP_073481428.1, WP_073488314.1, WP_073487621.1

Subsystem: Histidine metabolism